One subsystem of AGORA2 Anaerostipes sp 3 2 56FAA, a genome-scale metabolic model of Anaerostipes sp 3 2 56FAA, version 2.01: 39 reactions and 26 genes.

reaction | equation | compartment | EC | gene rule | PMID
N-acetylmuramoyl-L-alanine amidase | N-Acetyl-D-muramoyl-L-alanine + H2O -> N-Acetyl-D-muramoate + L-alanine | cytosol | 3.5.1.28 | 665937.3.peg.1896 | -
UDP-N-acetylmuramoyl-L-alanine synthetase | L-alanine + ATP + UDP-N-acetylmuramate -> ADP + H+ + phosphate + UDP-N-acetylmuramoyl-L-alanine | cytosol | 6.3.2.8 | 665937.3.peg.3507 | -
UDP-N-acetylmuramoyl-L-alanyl-D-glutamate synthetase | ATP + D-Glutamate + UDP-N-acetylmuramoyl-L-alanine -> ADP + H+ + phosphate + UDP-N-acetylmuramoyl-L-alanyl-D-glutamate | cytosol | 6.3.2.9 | 665937.3.peg.2211 | -
UDP-N-acetylmuramoyl-L-alanyl-D-glutamyl-meso-2,6-diaminopimelate synthetase | meso-2,6-Diaminoheptanedioate + ATP + UDP-N-acetylmuramoyl-L-alanyl-D-glutamate -> ADP + H+ + phosphate + UDP-N-acetylmuramoyl-L-alanyl-D-gamma-glutamyl-meso-2,6-diaminopimelate | cytosol | 6.3.2.13 | 665937.3.peg.3400 | -
UDP-N-acetylmuramoyl-L-alanyl-D-glutamyl-meso-2,6-diaminopimeloyl-D-alanyl-D-alanine synthetase | D-Alanyl-D-alanine + ATP + UDP-N-acetylmuramoyl-L-alanyl-D-gamma-glutamyl-meso-2,6-diaminopimelate -> ADP + H+ + phosphate + UDP-N-acetylmuramoyl-L-alanyl-D-glutamyl-meso-2,6-diaminopimeloyl-D-alanyl-D-alanine | cytosol | 6.3.2.15 | 665937.3.peg.2874 | -
phospho-N-acetylmuramoyl-pentapeptide-transferase (meso-2,6-diaminopimelate) | Undecaprenyl phosphate + UDP-N-acetylmuramoyl-L-alanyl-D-glutamyl-meso-2,6-diaminopimeloyl-D-alanyl-D-alanine -> Undecaprenyl-diphospho-N-acetylmuramoyl-L-alanyl-D-glutamyl-meso-2,6-diaminopimeloyl-D-alanyl-D-alanine + UMP | cytosol | 2.7.8.13 | 665937.3.peg.2210 | -
UDP-N-acetylglucosamine-N-acetylmuramyl-(pentapeptide)pyrophosphoryl-undecaprenol N-acetylglucosamine transferase | UDP-N-acetyl-alpha-D-glucosamine(2-) + Undecaprenyl-diphospho-N-acetylmuramoyl-L-alanyl-D-glutamyl-meso-2,6-diaminopimeloyl-D-alanyl-D-alanine -> H+ + Undecaprenyl-diphospho-N-acetylmuramoyl-(N-acetylglucosamine)-L-ala-D-glu-meso-2,6-diaminopimeloyl-D-ala-D-ala + UDP | cytosol | 2.4.1.227 | 665937.3.peg.2145 and 665937.3.peg.2146 | -
glutamine synthetase (uaagmda) | ATP + Ammonium + Undecaprenyl-diphospho-N-acetylmuramoyl-(N-acetylglucosamine)-L-ala-D-glu-meso-2,6-diaminopimeloyl-D-ala-D-ala -> ADP + H+ + phosphate + Undecaprenyl-diphospho-N-acetylmuramoyl-(N-acetylglucosamine)-L-alanyl-D-glutaminyl-meso-2,6-diaminopimeloyl-D-alanyl-D-alanine | cytosol | 6.3.1.2 | 665937.3.peg.2837 | -
Peptidoglycan subunit synthesis | Peptidoglycan polymer (n-1 subunits) + H+ + Undecaprenyl-diphospho-N-acetylmuramoyl-(N-acetylglucosamine)-L-ala-D-glu-meso-2,6-diaminopimeloyl-D-ala-D-ala -> Peptidoglycan polymer (n subunits) + CO2 + Undecaprenyl diphosphate | cytosol | - | 665937.3.peg.3503 or 665937.3.peg.763 | -
undecaprenyl-diphosphatase | H2O + Undecaprenyl diphosphate -> H+ + phosphate + Undecaprenyl phosphate | cytosol | 3.6.1.27 | 665937.3.peg.258 or 665937.3.peg.3415 | -
UDP-N-acetylglucosamine:undecaprenylphosphate N-acetylglucosamine -1-phosphate transferase | UDP-N-acetyl-alpha-D-glucosamine(2-) + Undecaprenyl phosphate -> UMP + Undecaprenyl diphospho N-acetyl-glucosamine | cytosol | 2.7.8.33 | - | -
Minor teichoic acid synthesis (n=30) | H2O + 30 UDP-N-acetyl-D-galactosamine(2-) + 30 UDPglucose <-> minor teichoic acid (acetylgalactosamine glucose phosphate, n=30) + 30 UDP + 30 UMP | cytosol | - | 665937.3.peg.2939 | -
phospho-N-acetylmuramoyl-pentapeptide-transferase (gamma-glutamate) | UDP-N-acetylmuramoyl-L-alanyl-gamma-D-glutamyl-L-lysyl-D-alanyl-D-alanine + Undecaprenyl phosphate -> Undecaprenyl-diphospho-N-acetylmuramoyl-L-alanyl-gamma-D-glutamyl-L-lysyl-D-alanyl-D-alanine + UMP | cytosol | 2.7.8.13 | 665937.3.peg.2210 | -
UDP-N-acetylglucosamine-N-acetylmuramyl-(pentapeptide)pyrophosphoryl-undecaprenol N-acetylglucosamine transferase | Undecaprenyl-diphospho-N-acetylmuramoyl-L-alanyl-gamma-D-glutamyl-L-lysyl-D-alanyl-D-alanine + UDP-N-acetyl-alpha-D-glucosamine(2-) -> H+ + Undecaprenyl-diphospho-N-acetylmuramoyl-(N-acetylglucosamine)-L-alanyl-gamma-D-glutamyl-L-lysyl-D-alanyl-D-alanine + UDP | cytosol | 2.4.1.227 | 665937.3.peg.2145 and 665937.3.peg.2146 | -
glutamine synthetase (uaaGgla) | ATP + Ammonium + Undecaprenyl-diphospho-N-acetylmuramoyl-(N-acetylglucosamine)-L-alanyl-gamma-D-glutamyl-L-lysyl-D-alanyl-D-alanine -> ADP + H+ + phosphate + Undecaprenyl-diphospho-N-acetylmuramoyl-(N-acetylglucosamine)-L-alanyl-D-isoglutaminyl-L-lysyl-D-alanyl-D-alanine | cytosol | 6.3.1.2 | 665937.3.peg.2837 | -
Teichoic acid D-alanine substituted export | Peptidoglycan polymer (n-1 subunits) + Prenol-45n teichoic acid-alanine substituted <-> glycerol teichoic acid (n=45), linked, D-ala substituted + Undecaprenyl phosphate | cytosol | - | 665937.3.peg.2247 or 665937.3.peg.2943 | -
Teichoic acid glucose substituted export | Peptidoglycan polymer (n-1 subunits) + Prenol-45n teichoic acid-glucose substituted <-> glycerol teichoic acid (n=45), linked, glucose substituted + Undecaprenyl phosphate | cytosol | - | 665937.3.peg.2247 or 665937.3.peg.2943 | -
Teichoic acid unsubstituted export | Peptidoglycan polymer (n-1 subunits) + Prenol-45n teichoic acid <-> glycerol teichoic acid (n=45), linked, unsubstituted + Undecaprenyl phosphate | cytosol | - | 665937.3.peg.2247 or 665937.3.peg.2943 | -
CDP-glycerol polyglycerophosphate glycerophosphotransferase | N-Acetyl-beta-D-mannosaminyl-1,4-N-acetyl-D- glucosaminyldiphosphoundecaprenol + 45 CDPglycerol <-> 45 CMP + 45 H+ + Prenol-45n teichoic acid | cytosol | - | (665937.3.peg.2933 and 665937.3.peg.2934) or (665937.3.peg.2947 and 665937.3.peg.2949) | -
D-alanine-polyphosphoribitol ligase | 45 D-alanine + 45 ATP + Prenol-45n teichoic acid -> 45 AMP + 45 H2O + 45 Diphosphate + Prenol-45n teichoic acid-alanine substituted | cytosol | - | - | -
Polyglycerol-phosphate alpha-glucosyltransferase | Prenol-45n teichoic acid + 45 UDPglucose <-> 45 H+ + Prenol-45n teichoic acid-glucose substituted + 45 UDP | cytosol | - | - | -
glucosamine-1-phosphate N-acetyltransferase | Acetyl-CoA + D-Glucosamine 1-phosphate -> N-Acetyl-D-glucosamine 1-phosphate + CoA + H+ | cytosol | 2.3.1.157 | 665937.3.1141_4_5.peg | -
glutamine synthetase (uaaAgld) | ATP + Ammonium + Undecaprenyl-diphospho-N-acetylmuramoyl-(N-acetylglucosamine)-L-alanyl-D-glutamyl-L-lysyl-D-alanyl-D-alanine -> ADP + H+ + phosphate + Undecaprenyl-diphospho-N-acetylmuramoyl-(N-acetylglucosamine)-L-alanyl-D-glutaminyl-L-lysyl-D-alanyl-D-alanine | cytosol | 6.3.1.2 | 665937.3.peg.2837 | -
Hexadecanoyl(palmitoyl)-glycerol-3-phosphate O-acyltransferase | Glycerol 3-phosphate + fa6coa,Iso-C16:0 CoA Isohexadecanoyl-CoA <-> 1-hexadecanoyl-sn-glycerol 3-phosphate + CoA | cytosol | - | 665937.3.peg.2339 and 665937.3.peg.3390 | -
phosphoglucosamine mutase | D-Glucosamine 1-phosphate <-> D-Glucosamine 6-phosphate | cytosol | 5.4.2.10 | 665937.3.2500_3.peg | -
Stearoyl-glycerol-3-phosphate O-acyltransferase | Glycerol 3-phosphate + Stearoyl-CoA (n-C18:0CoA) -> 1-octadecanoyl-sn-glycerol 3-phosphate + CoA | cytosol | - | 665937.3.peg.2339 and 665937.3.peg.3390 | -
Tetradecanoyl-CoA(myristoyl)-glycerol-3-phosphate O-acyltransferase | Glycerol 3-phosphate + Tetradecanoyl-CoA (n-C14:0CoA) <-> 1-tetradecanoyl-sn-glycerol 3-phosphate + CoA | cytosol | - | 665937.3.peg.2339 and 665937.3.peg.3390 | -
DTDP-4-Dehydrorhamnose 3, 5-Epimerase | dTDP-4-dehydro-6-deoxy-alpha-D-glucose(2-) -> dTDP-4-dehydro-6-deoxy-L-mannose(2-) | cytosol | 5.1.3.13 | 665937.3.peg.2087 | -
myristoyl-lipoteichoic acid synthesis (n=24), linked, unsubstituted | 24 CDPglycerol + Diglucosyl-1,2 dimyristoylglycerol <-> 24 CMP + 24 H+ + Myristoyllipoteichoic acid (n=24), linked, unsubstituted | cytosol | 2.7.8.12 | (665937.3.peg.2933 and 665937.3.peg.2934) or (665937.3.peg.2947 and 665937.3.peg.2949) | -
palmitoyl-lipoteichoic acid synthesis (n=24), linked, unsubstituted | 24 CDPglycerol + Diglucosyl-1,2 dipalmitoylglycerol <-> 24 CMP + 24 H+ + Palmitoyllipoteichoic acid (n=24), linked, unsubstituted | cytosol | 2.7.8.12 | (665937.3.peg.2933 and 665937.3.peg.2934) or (665937.3.peg.2947 and 665937.3.peg.2949) | -
stearoyl-lipoteichoic acid synthesis (n=24), linked, unsubstituted | 24 CDPglycerol + Diglucosyl-1,2 distearoylglycerol <-> 24 CMP + 24 H+ + Stearoyllipoteichoic acid (n=24), linked, unsubstituted | cytosol | 2.7.8.12 | (665937.3.peg.2933 and 665937.3.peg.2934) or (665937.3.peg.2947 and 665937.3.peg.2949) | -
anteisopentadecanoyl-lipoteichoic acid synthesis (n=24), linked, unsubstituted | 24 CDPglycerol + Diglucosyl-1,2 dianteisopentadecanoylglycerol <-> Anteisopentadecanoyllipoteichoic acid (n=24), linked, unsubstituted + 24 CMP + 24 H+ | cytosol | 2.7.8.12 | (665937.3.peg.2933 and 665937.3.peg.2934) or (665937.3.peg.2947 and 665937.3.peg.2949) | -
anteisoheptadecanoyl-lipoteichoic acid synthesis (n=24), linked, unsubstituted | 24 CDPglycerol + Diglucosyl-1,2 dianteisoheptadecanoylglycerol <-> Anteisoheptadecanoyllipoteichoic acid (n=24), linked, unsubstituted + 24 CMP + 24 H+ | cytosol | 2.7.8.12 | (665937.3.peg.2933 and 665937.3.peg.2934) or (665937.3.peg.2947 and 665937.3.peg.2949) | -
isotetradecanoyl-lipoteichoic acid synthesis (n=24), linked, unsubstituted | 24 CDPglycerol + Diglucosyl-1,2 diisotetradecanoylglycerol <-> 24 CMP + 24 H+ + Isotetradecanoyllipoteichoic acid (n=24), linked, unsubstituted | cytosol | 2.7.8.12 | (665937.3.peg.2933 and 665937.3.peg.2934) or (665937.3.peg.2947 and 665937.3.peg.2949) | -
isopentadecanoyl-lipoteichoic acid synthesis (n=24), linked, unsubstituted | 24 CDPglycerol + Diglucosyl-1,2 diisopentadecanoylglycerol <-> 24 CMP + 24 H+ + Isopentadecanoyllipoteichoic acid (n=24), linked, unsubstituted | cytosol | 2.7.8.12 | (665937.3.peg.2933 and 665937.3.peg.2934) or (665937.3.peg.2947 and 665937.3.peg.2949) | -
isohexadecanoyl-lipoteichoic acid synthesis (n=24), linked, unsubstituted | 24 CDPglycerol + Diglucosyl-1,2 diisohexadecanoylglycerol <-> 24 CMP + 24 H+ + Isohexadecanoyllipoteichoic acid (n=24), linked, unsubstituted | cytosol | 2.7.8.12 | (665937.3.peg.2933 and 665937.3.peg.2934) or (665937.3.peg.2947 and 665937.3.peg.2949) | -
isoheptadecanoyl-lipoteichoic acid synthesis (n=24), linked, unsubstituted | 24 CDPglycerol + Diglucosyl-1,2 diisoheptadecanoylglycerol <-> 24 CMP + 24 H+ + Isoheptadecanoyllipoteichoic acid (n=24), linked, unsubstituted | cytosol | 2.7.8.12 | (665937.3.peg.2933 and 665937.3.peg.2934) or (665937.3.peg.2947 and 665937.3.peg.2949) | -
UDP-N-acetylenolpyruvoylglucosamine reductase | H+ + NADPH + UDP-N-acetyl-3-O-(1-carboxyvinyl)-D-glucosamine -> NADP+ + UDP-N-acetylmuramate | cytosol | 1.1.1.158 | 665937.3.peg.3152 | -
Undecaprenyl diphosphate synthase | Farnesyl diphosphate + 8 Isopentenyl diphosphate -> 8 Diphosphate + Undecaprenyl diphosphate | cytosol | 2.5.1.31 | - | -

Subsystem: Cell wall biosynthesis